Peptidyl-diphthamide biosynthesis in Aedes albopictus

Class: Protein modification. Proteins placed by automatic annotation (unreviewed entries).

Member: 2-(3-amino-3-carboxypropyl)histidine synthase (EC 2.5.1.108). Genes: A0A023ESE3
  L-histidyl-[translation elongation factor 2] + S-adenosyl-L-methionine = 2-[(3S)-amino-3-carboxypropyl]-L-histidyl-[translation elongation factor 2] + S-methyl-5'-thioadenosine + H(+) [RHEA:36783]
Member: diphthine methyl ester synthase (EC 2.1.1.314). Genes: A0A023EP32
  2-[(3S)-amino-3-carboxypropyl]-L-histidyl-[translation elongation factor 2] + 4 S-adenosyl-L-methionine = diphthine methyl ester-[translation elongation factor 2] + 4 S-adenosyl-L-homocysteine + 3 H(+) [RHEA:42652]
